Organism: Acer truncatum
Source: MapMan bin assignment (PLAZA 5.0)

Genes assigned to this bin (1):
- Atru.chr5.1139

MapMan bin: Cytoskeleton organisation > microtubular network > microtubule Tubulin heterodimer formation > gamma-Tubulin Ring Complex (gamma-TuRC) > component GCP4
Identifier: 20.1.2.1.4
Parent bin: Cytoskeleton organisation > microtubular network > microtubule Tubulin heterodimer formation > gamma-Tubulin Ring Complex (gamma-TuRC)
